Organism: Rattus norvegicus (translated from human by orthology)

Regulation collected from pathway and interaction resources:
1. E2f4 regulates transcription of [this gene product] [HOCOMOCO, HTRIdb, JASPAR, PAZAR, DoRothEA confidence C; PMID 17531812]
2. Foxp3 regulates transcription of [this gene product] [HTRIdb; PMID 20554955]

Target: Wdr81
Identifier: D4A929
Protein name: WD repeat-containing protein 81